Fatty acids biosynthesis in Natrialba magadii ATCC 43099

Genome GCF_000025625.1 (Euryarchaeota); 6 of 15 orthologous groups present.

- AccB, Biotin carboxyl carrier protein (COG0511): NMAG_RS19440 (WP_004216091.1, 78 aa)
- FabG, 3-oxoacyl-[acyl-carrier-protein] reductase (COG1028; EC 1.1.1.100): NMAG_RS02380 (WP_004214091.1, 265 aa), NMAG_RS03920 (WP_004216596.1, 262 aa), NMAG_RS03960 (WP_004216605.1, 263 aa), NMAG_RS03985 (WP_004216610.1, 292 aa), NMAG_RS04465 (WP_004216726.1, 234 aa), NMAG_RS05035 (WP_004216904.1, 258 aa), NMAG_RS06155 (WP_004217202.1, 266 aa), NMAG_RS06270 (WP_004267939.1, 257 aa), NMAG_RS06690 (WP_004268087.1, 261 aa), NMAG_RS08535 (WP_004267663.1, 257 aa), NMAG_RS10960 (WP_004215597.1, 259 aa), NMAG_RS12045 (WP_004215326.1, 251 aa), NMAG_RS12430 (WP_004215216.1, 285 aa), NMAG_RS14035 (WP_004267141.1, 251 aa), NMAG_RS14825 (WP_004214656.1, 252 aa), NMAG_RS15140 (WP_004214565.1, 262 aa), NMAG_RS16345 (WP_004267884.1, 244 aa), NMAG_RS18895 (WP_004214461.1, 246 aa)
  a (3R)-hydroxyacyl-[ACP] + NADP(+) = a 3-oxoacyl-[ACP] + NADPH + H(+)
- PaaJ, Acetyl-CoA acetyltransferase (COG0183; EC 2.3.1.9): NMAG_RS02800 (WP_012996381.1, 392 aa), NMAG_RS10115 (WP_004267342.1, 378 aa), NMAG_RS11890 (WP_004215360.1, 388 aa), NMAG_RS13980 (WP_004267152.1, 381 aa), NMAG_RS16050 (WP_004215903.1, 384 aa), NMAG_RS16490 (WP_004215855.1, 401 aa), NMAG_RS18945 (WP_004214473.1, 397 aa), NMAG_RS19350 (WP_012996953.1, 392 aa)
  2 acetyl-CoA = acetoacetyl-CoA + CoA
- FadB, 3-hydroxyacyl-CoA dehydrogenase (COG1250; EC 1.1.1.35): NMAG_RS03875 (WP_004216586.1, 292 aa), NMAG_RS04940 (WP_049916411.1, 652 aa), NMAG_RS13970 (WP_004267154.1, 295 aa), NMAG_RS14990 (WP_004214616.1, 657 aa), NMAG_RS16495 (WP_004215854.1, 245 aa), NMAG_RS18890 (WP_004214460.1, 354 aa), NMAG_RS19360 (WP_004216071.1, 295 aa)
  a (3S)-3-hydroxyacyl-CoA + NAD(+) = a 3-oxoacyl-CoA + NADH + H(+)
- CaiD, Enoyl-CoA hydratase/carnithine racemase (COG1024; EC 4.2.1.17;EC 4.2.1.149): NMAG_RS03850 (WP_004216581.1, 266 aa), NMAG_RS03865 (WP_012996422.1, 262 aa), NMAG_RS04925 (WP_004216873.1, 265 aa), NMAG_RS04940 (WP_049916411.1, 652 aa), NMAG_RS13700 (WP_004214847.1, 254 aa), NMAG_RS13965 (WP_004267155.1, 271 aa), NMAG_RS14945 (WP_049916191.1, 271 aa), NMAG_RS14990 (WP_004214616.1, 657 aa), NMAG_RS16790 (WP_004267790.1, 255 aa)
  (1) a 4-saturated-(3S)-3-hydroxyacyl-CoA = a (3E)-enoyl-CoA + H2O. (2) a (3S)-3-hydroxyacyl-CoA = a (2E)-enoyl-CoA + H2O; (R)-carnitinyl-CoA = crotonobetainyl-CoA + H2O
- CaiA, Acyl-CoA dehydrogenase (COG1960; EC 1.3.99.-): NMAG_RS03870 (WP_004216585.1, 377 aa), NMAG_RS08835 (WP_004267600.1, 625 aa), NMAG_RS10155 (WP_004267335.1, 388 aa), NMAG_RS11065 (WP_004215570.1, 381 aa), NMAG_RS13985 (WP_004267151.1, 379 aa), NMAG_RS14010 (WP_004267146.1, 387 aa), NMAG_RS14995 (WP_004214615.1, 383 aa), NMAG_RS15125 (WP_004214570.1, 391 aa), NMAG_RS16485 (WP_004267849.1, 416 aa), NMAG_RS16520 (WP_004267845.1, 414 aa), NMAG_RS16715 (WP_004267806.1, 403 aa), NMAG_RS18700 (WP_012996922.1, 406 aa), NMAG_RS18870 (WP_004214453.1, 384 aa), NMAG_RS19365 (WP_004216072.1, 379 aa)
Not found in this genome: AccA (COG0825), AccC (COG0439), AccD (COG0777), FabD (COG0331), FabH (COG0332), FabA (COG0764), FabI (COG0623), FabB (COG0304), AcpP (COG0236)
